Valine, leucine, and isoleucine metabolism in Aminiphilus circumscriptus DSM 16581
Subsystem of EMBL GEMs Aminiphilus circumscriptus DSM 16581, a genome-scale metabolic model of Aminiphilus circumscriptus DSM 16581. It holds 17 reactions and 18 genes.
The model file names no subsystems; reactions are grouped by the subsystem or pathway that their identifiers have in BiGG, VMH, KEGG or MetaCyc, so a group may be only a fragment of its pathway.

reaction | equation | compartment | EC | gene rule | PMID
ACLS: Acetolactate synthase | H+ + 2 Pyruvate => (S)-2-Acetolactate + CO2 | cytosol | 2.2.1.6 | WP_026368408.1 and WP_026368414.1 | -
KARA1: Ketol-acid reductoisomerase (2,3-dihydroxy-3-methylbutanoate) | (R)-2,3-Dihydroxy-3-methylbutanoate + NADP+ <=> (S)-2-Acetolactate + H+ + NADPH | cytosol | 1.1.1.86 | WP_026368413.1 | -
DHAD1: Dihydroxy-acid dehydratase (2,3-dihydroxy-3-methylbutanoate) | (R)-2,3-Dihydroxy-3-methylbutanoate => 3-Methyl-2-oxobutanoate + H2O | cytosol | 4.2.1.9 | WP_026368405.1 or WP_026368600.1 | -
IPPS: 2-isopropylmalate synthase | 3-Methyl-2-oxobutanoate + Acetyl-CoA + H2O => 3-Carboxy-3-hydroxy-4-methylpentanoate + CoA + H+ | cytosol | 2.3.3.13 | WP_026368412.1 | -
IPPMIb: 2-isopropylmalate hydratase | 2-Isopropylmaleate + H2O <=> 3-Carboxy-3-hydroxy-4-methylpentanoate | cytosol | 4.2.1.33 | (WP_026368409.1 and WP_026368411.1) or (WP_026368409.1 and WP_029165486.1) or (WP_026368409.1 and WP_029165489.1) or (WP_026368411.1 and WP_029165433.1) | -
VALDHr: Valine dehydrogenase | H2O + NAD+ + L-Valine <=> 3-Methyl-2-oxobutanoate + H+ + NADH + Ammonium | cytosol | 1.4.1.23, 1.4.1.9 | WP_026368134.1 | -
VALTA: Valine transaminase | 2-Oxoglutarate + L-Valine <=> 3-Methyl-2-oxobutanoate + L-Glutamate | cytosol | 2.6.1.6 | WP_029165513.1 | -
ILETA: Isoleucine transaminase | 2-Oxoglutarate + L-Isoleucine <=> (S)-3-Methyl-2-oxopentanoate + L-Glutamate | cytosol | 2.6.1.42 | WP_029165513.1 | -
LEUTA: Leucine transaminase | 2-Oxoglutarate + L-Leucine <=> 4-Methyl-2-oxopentanoate + L-Glutamate | cytosol | 2.6.1.67 | WP_029165513.1 | -
LLEUDr: L leucine dehydrogenase | H2O + L-Leucine + NAD+ <=> 4-Methyl-2-oxopentanoate + H+ + NADH + Ammonium | cytosol | 1.4.1.9 | WP_026368134.1 | -
IPMD: 3-isopropylmalate dehydrogenase | 3-Carboxy-2-hydroxy-4-methylpentanoate + NAD+ => 3-Carboxy-4-methyl-2-oxopentanoate + H+ + NADH | cytosol | 1.1.1.85 | WP_034264214.1 | -
OMCDC: 2-Oxo-4-methyl-3-carboxypentanoate decarboxylation | 3-Carboxy-4-methyl-2-oxopentanoate + H+ => 4-Methyl-2-oxopentanoate + CO2 | cytosol | 1.1.1.85 | none (spontaneous) | -
IPPMIa: 3-isopropylmalate dehydratase | 3-Carboxy-2-hydroxy-4-methylpentanoate <=> 2-Isopropylmaleate + H2O | cytosol | 4.2.1.33 | (WP_026368409.1 and WP_026368411.1) or (WP_026368409.1 and WP_029165486.1) or (WP_026368409.1 and WP_029165489.1) or (WP_026368411.1 and WP_029165433.1) | -
THRD_L: L-threonine deaminase | L-Threonine => 2-Oxobutanoate + Ammonium | cytosol | 4.3.1.19 | WP_026368729.1 or WP_026369017.1 or WP_051464184.1 or WP_051464225.1 | -
ACHBS: 2-aceto-2-hydroxybutanoate synthase | 2-Oxobutanoate + H+ + Pyruvate => (S)-2-Aceto-2-hydroxybutanoate + CO2 | cytosol | 2.2.1.6 | WP_026368408.1 and WP_026368414.1 | -
KARA2: Ketol-acid reductoisomerase (2-Acetolactate) | (S)-2-Aceto-2-hydroxybutanoate + H+ + NADPH <=> (R)-2,3-Dihydroxy-3-methylpentanoate + NADP+ | cytosol | 1.1.1.86 | WP_026368413.1 | -
DHAD2: Dihydroxy-acid dehydratase (2,3-dihydroxy-3-methylpentanoate) | (R)-2,3-Dihydroxy-3-methylpentanoate => (S)-3-Methyl-2-oxopentanoate + H2O | cytosol | 4.2.1.9 | WP_026368405.1 or WP_026368600.1 | -